Pathway: Biotin metabolism - Burkholderia arboris
KEGG pathway bari00780
Organism: Burkholderia arboris (Prokaryotes > Bacteria > Betaproteobacteria > Burkholderia)
Projected from a reference pathway through KEGG orthologs, so not all of it need apply to this organism.
Class: Metabolism > Metabolism of cofactors and vitamins

Biotin (vitamin H or vitamin B7) is the essential cofactor of biotin-dependent carboxylases, such as pyruvate carboxylase and acetyl-CoA carboxylase. Mammals cannot synthesize biotin, while in bacteria, fungi, and plants it is synthesized from pimelate thioester through different pathways. In E. coli and many organisms, pimelate thioester is derived from malonyl-ACP. The pathway starts with the methylation to malonyl-ACP methyl ester, followed by the fatty acid chain elongation cycle to form pimeloyl-ACP methyl ester, which is then demethylated to form pimeloyl-ACP. Pimeloyl-ACP is converted to biotin through the final four steps in the biotin bicyclic ring assembly, which are conserved among biotin-producing organisms. In B. subtilis, biotin is derived from pimeloyl-ACP formed by oxidative cleavage of long-chain acyl-ACPs. Some bacteria synthesize biotin from pimeloyl-CoA derived from pimelate. Biotin is covalently attached to biotin-dependent carboxylase by biotin protein ligase, also known as holocarboxylase synthase in mammals, to form an active holocarboxylase. After degradation of the biotinylated carboxylase into biocytin, it is further degraded by biotinidase to release free biotin, which is recycled in holocarboxylase synthesis. Biotin is catabolized by beta-oxidation of the valeric acid side chain or oxidation of sulfur in the heterocyclic ring.

## Biotin biosynthesis, pimeloyl-ACP/CoA => biotin (module M00123, complete in this genome)
1. Pimeloyl-[acyl-carrier protein] => 8-Amino-7-oxononanoate. Pimeloyl-[acyl-carrier protein] + L-Alanine <=> 8-Amino-7-oxononanoate + Acyl-carrier protein + CO2 (R10124, EC 2.3.1.47). Catalysed by 8-amino-7-oxononanoate synthase: bioF (NLX30_16875).
2. New starting compound: Pimeloyl-CoA => 8-Amino-7-oxononanoate. Pimeloyl-CoA + L-Alanine <=> 8-Amino-7-oxononanoate + CoA + CO2 (R03210, EC 2.3.1.47). Catalysed by 8-amino-7-oxononanoate synthase: bioF.
3. 8-Amino-7-oxononanoate => 7,8-Diaminononanoate. S-Adenosyl-L-methionine + 8-Amino-7-oxononanoate <=> S-Adenosyl-4-methylthio-2-oxobutanoate + 7,8-Diaminononanoate (R03231, EC 2.6.1.62). Catalysed by adenosylmethionine---8-amino-7-oxononanoate aminotransferase: bioA (NLX30_16870).
4. 7,8-Diaminononanoate => Dethiobiotin. ATP + 7,8-Diaminononanoate + CO2 <=> ADP + Orthophosphate + Dethiobiotin (R03182, EC 6.3.3.3). Catalysed by dethiobiotin synthetase: bioD (NLX30_16880).
5. Dethiobiotin => Biotin. Dethiobiotin + Sulfur donor + 2 S-Adenosyl-L-methionine + 2 e- + 2 H+ <=> Biotin + 2 L-Methionine + 2 5'-Deoxyadenosine (R01078, EC 2.8.1.6). Catalysed by biotin synthase: bioB (NLX30_16885).

## Pimeloyl-ACP biosynthesis, BioC-BioH pathway, malonyl-ACP => pimeloyl-ACP (module M00572, partly present)
1. Malonyl-[acyl-carrier protein] => Malonyl-[acp] methyl ester. S-Adenosyl-L-methionine + Malonyl-[acyl-carrier protein] <=> S-Adenosyl-L-homocysteine + Malonyl-[acp] methyl ester (R09543, EC 2.1.1.197). Catalysed by malonyl-CoA O-methyltransferase: NLX30_16470.
2. Malonyl-[acp] methyl ester => 3-Ketoglutaryl-[acp] methyl ester. Malonyl-[acp] methyl ester + Malonyl-[acyl-carrier protein] <=> 3-Ketoglutaryl-[acp] methyl ester + CO2 + Acyl-carrier protein (R10115, EC 2.3.1.179, 2.3.1.41). Catalysed by 3-oxoacyl-[acyl-carrier-protein] synthase I: NLX30_16030; 3-oxoacyl-[acyl-carrier-protein] synthase II: fabF (NLX30_05730), fabF (NLX30_09980).
3. 3-Ketoglutaryl-[acp] methyl ester => 3-Hydroxyglutaryl-[acp] methyl ester. 3-Ketoglutaryl-[acp] methyl ester + NADPH + H+ <=> 3-Hydroxyglutaryl-[acp] methyl ester + NADP+ (R10116, EC 1.1.1.100). Catalysed by 3-oxoacyl-[acyl-carrier protein] reductase: fabG (NLX30_05720), NLX30_07640, NLX30_13410, NLX30_14055, NLX30_14255, fabG (NLX30_15990), NLX30_19575, NLX30_27375, fabG (NLX30_37215).
4. 3-Hydroxyglutaryl-[acp] methyl ester => Enoylglutaryl-[acp] methyl ester. 3-Hydroxyglutaryl-[acp] methyl ester <=> Enoylglutaryl-[acp] methyl ester + H2O (R10117, EC 4.2.1.59). Catalysed by 3-hydroxyacyl-[acyl-carrier-protein] dehydratase: fabZ (NLX30_11715).
5. Enoylglutaryl-[acp] methyl ester => Glutaryl-[acp] methyl ester. Reaction R10118. No gene is listed for this step.
6. Glutaryl-[acp] methyl ester => 3-Ketopimeloyl-[acp] methyl ester. Glutaryl-[acp] methyl ester + Malonyl-[acyl-carrier protein] <=> 3-Ketopimeloyl-[acp] methyl ester + CO2 + Acyl-carrier protein (R10119, EC 2.3.1.179, 2.3.1.41). Catalysed by 3-oxoacyl-[acyl-carrier-protein] synthase I: NLX30_16030; 3-oxoacyl-[acyl-carrier-protein] synthase II: fabF.
7. 3-Ketopimeloyl-[acp] methyl ester => 3-Hydroxypimeloyl-[acp] methyl ester. 3-Ketopimeloyl-[acp] methyl ester + NADPH + H+ <=> 3-Hydroxypimeloyl-[acp] methyl ester + NADP+ (R10120, EC 1.1.1.100). Catalysed by 3-oxoacyl-[acyl-carrier protein] reductase: fabG, NLX30_07640, NLX30_13410, NLX30_14055, NLX30_14255, NLX30_19575, NLX30_27375.
8. 3-Hydroxypimeloyl-[acp] methyl ester => Enoylpimeloyl-[acp] methyl ester. 3-Hydroxypimeloyl-[acp] methyl ester <=> Enoylpimeloyl-[acp] methyl ester + H2O (R10121, EC 4.2.1.59). Catalysed by 3-hydroxyacyl-[acyl-carrier-protein] dehydratase: fabZ.
9. Enoylpimeloyl-[acp] methyl ester => Pimeloyl-[acyl-carrier protein] methyl ester. Reaction R10122. No gene is listed for this step.
10. Pimeloyl-[acyl-carrier protein] methyl ester => Pimeloyl-[acyl-carrier protein]. Reaction R09725. No gene is listed for this step.

## Further reactions
8-Amino-7-(carboxyamino)nonanoate => Dethiobiotin. 8-Amino-7-(carboxyamino)nonanoate + ATP <=> Dethiobiotin + ADP + Orthophosphate (R12934, EC 6.3.3.3). Catalysed by dethiobiotin synthetase: bioD.
Biotin => Biotinyl-5'-AMP. ATP + Biotin <=> Diphosphate + Biotinyl-5'-AMP (R01074, EC 6.3.4.15). Catalysed by BirA family transcriptional regulator, biotin operon repressor / biotin---[acetyl-CoA-carboxylase] ligase: NLX30_16735.
Biotinyl-5'-AMP => Holo-[carboxylase]. Biotinyl-5'-AMP + Apo-[carboxylase] <=> AMP + Holo-[carboxylase] (R05145, EC 6.3.4.15). Catalysed by BirA family transcriptional regulator, biotin operon repressor / biotin---[acetyl-CoA-carboxylase] ligase: NLX30_16735.

## Modules complete in this genome
Biotin biosynthesis, pimeloyl-ACP/CoA => biotin (M00123)
